Galactose metabolism in Planomicrobium glaciei CGMCC 1 6846
Subsystem of EMBL GEMs Planomicrobium glaciei CGMCC 1 6846, a genome-scale metabolic model of Planomicrobium glaciei CGMCC 1 6846. It holds 4 reactions and 2 genes.
The model file names no subsystems; reactions are grouped by the subsystem or pathway that their identifiers have in BiGG, VMH, KEGG or MetaCyc, so a group may be only a fragment of its pathway.

1. Galactose 1 phosphate uridylyltransferase (GALT), EC 2.7.7.64
   Alpha-D-Galactose 1-phosphate + H+ + UTP <-> Diphosphate + UDPgalactose  (cytosol)
   Genes: WP_074510055.1

2. Raffinose galactohydrolase (RAFGH), EC 3.2.1.22
   H2O + Raffinose -> D-Galactose + Sucrose  (cytosol)
   Genes: WP_074510051.1

3. Beta-glucuronidase (tryptophanyl) (GLCAASE3)
   H2O + Tryptophanyl-beta-D-glucuronide -> D-Glucuronate + H+ + L-Tryptophan  (cytosol)

4. Glucuronosyltransferase (tryptophanyl) (GLCURT)
   L-Tryptophan + UDP-D-glucuronate <-> UDP + Tryptophanyl-beta-D-glucuronide  (cytosol)

Genes: WP_074510055.1, WP_074510051.1